Organism: Chitinophaga niabensis. Proteins placed by automatic annotation (unreviewed entries).

Member: mannonate dehydratase (EC 4.2.1.8). Genes: uxuA (SAMN04488055_2621, A0A1N6G7D8), uxuA (SAMN04488055_5279, A0A1N6K806)
  D-mannonate = 2-dehydro-3-deoxy-D-gluconate + H2O [RHEA:20097]
Member: glucuronate isomerase (EC 5.3.1.12). Genes: uxaC (SAMN04488055_5359, A0A1N6K9C6)
  aldehydo-D-galacturonate = keto-D-tagaturonate [RHEA:27702]
  D-glucuronate = D-fructuronate [RHEA:13049]

Pathway: pentose and glucuronate interconversion (carbohydrate metabolism) in Chitinophaga niabensis.
